Arginine biosynthesis II (acetyl cycle)

Organism: Vigna unguiculata
Source: Plant Reactome R-VUN-1119622; GO: obsolete L-arginine biosynthetic process via ornithine (GO:0042450)

Inferred computationally, by protein orthology, from the curated rice pathway; names of forms and residue numbers follow that pathway's proteins.

Part of: Amino acid biosynthesis

Steps, following the curated links (steps without a link are placed after those that make their inputs):

Step 1: L-Glu converts to NAcGlu
Equation: L-Glu + Ac-CoA -> NAcGlu + CoA-SH
Compartment: plastid stroma
Catalysed by: Homologues of Aminoacid-N-acetyltransferase, L-glutamate N-acetyltransferase activity, acting on acetyl-CoA as donor (EC 2.3.1.1)
Where:
  L-Glu = L-glutamate(1-)
  Ac-CoA = acetyl-CoA(4-)
  NAcGlu = N-acetyl-L-glutamic acid
  CoA-SH = coenzyme A(4-)
  Homologues of Aminoacid-N-acetyltransferase = any of Vigun03g287800.v1.2, Vigun02g152400.v1.2
Next: step 2

Step 2: Conversion of NAcGlu to N-acetylglutamyl phosphate
Equation: NAcGlu + ATP -> N-acetylglutamyl-phosphate + ADP
Compartment: plastid stroma
Catalysed by: Vigun09g202600.v1.2, acetylglutamate kinase activity (EC 2.7.2.8)
Where:
  N-acetylglutamyl-phosphate = N-acetyl-L-gamma-glutamyl phosphate
Next: step 3

Step 3: Conversion of N-acetylglutamyl phosphate to N-acetyl-L-glutamate-5-semialdehyde
Equation: N-acetylglutamyl-phosphate + NADPH -> N-acetyl-L-glutamate 5-semialdehyde + NADP+ + Pi
Compartment: plastid stroma
Catalysed by: Vigun02g012400.v1.2, N-acetyl-gamma-glutamyl-phosphate reductase (NADP+) activity (EC 1.2.1.38)
Where:
  N-acetyl-L-glutamate 5-semialdehyde = 2-acetamido-5-oxopentanoic acid
Next: step 4

Step 4: Conversion of L-Glu to N-acetyl-L-ornithine
Equation: L-Glu + N-acetyl-L-glutamate 5-semialdehyde -> N-acetyl-L-ornithine + 2OG
Compartment: plastid stroma
Catalysed by: Homologues of acetylornithine transaminase, aspartate-semialdehyde dehydrogenase (NADP+) activity (EC 1.2.1.11)
Where:
  N-acetyl-L-ornithine = N(2)-acetyl-L-ornithine
  2OG = 2-oxoglutarate(2-)
  Homologues of acetylornithine transaminase = any of Vigun07g261000.v1.2, Vigun08g081700.v1.2
Next: step 5
Leads on, in another pathway, to: Synthesis of L-Ornithine catalyzed by deacetylase (in Arginine biosynthesis)

Step 5: Synthesis of L-Ornithine catalyzed by acetyltransferase
Equation: N-acetyl-L-ornithine + L-Glu -> L-Orn + NAcGlu
Compartment: plastid stroma
Catalysed by: Vigun07g085200.v1.2, L-glutamate N-acetyltransferase activity, acting on acetyl-L-ornithine as donor (EC 2.3.1.35)
Where:
  L-Orn = L-ornithinium(1+)

Step 6: Conversion of L-citrulline to L-argininosuccinate
Equation: L-Asp + L-Cit + ATP -> N-(L-Arginino)succinate + PPi + adenosine 5'-monophosphate
Compartment: plastid stroma
Catalysed by: Vigun03g314300.v1.2, argininosuccinate synthase activity (EC 6.3.4.5)
Where:
  L-Asp = L-aspartate(1-)
  L-Cit = L-citrulline zwitterion
  N-(L-Arginino)succinate = (N(omega)-L-arginino)succinate(1-)

Members (8): Vigun02g012400.v1.2, Vigun02g152400.v1.2, Vigun03g287800.v1.2, Vigun03g314300.v1.2, Vigun07g085200.v1.2, Vigun07g261000.v1.2, Vigun08g081700.v1.2, Vigun09g202600.v1.2